# RNA biosynthesis > transcriptional regulation > Homeobox  transcription factor superfamily > transcription factor (LD)

Organism: Gossypium hirsutum
Source: MapMan bin assignment (PLAZA 5.0)

Genes assigned to this bin (2):
- Gohir.A08G074400
- Gohir.D08G083700

Identifier: 15.5.3.9
Parent bin: RNA biosynthesis > transcriptional regulation > Homeobox  transcription factor superfamily
